Organism: Pseudoroseomonas cervicalis ATCC 49957. Proteins placed by automatic annotation (unreviewed entries).

Other members. Genes: efp (HMPREF0731_0206, D5RGJ7)

Pathway: polypeptide chain elongation (protein biosynthesis) in Pseudoroseomonas cervicalis ATCC 49957.
